Organism: Longimycelium tulufanense. Proteins placed by automatic annotation (unreviewed entries).

Other members. Genes: GCM10012275_51320 (A0A8J3CCP6)

Pathway: protein glycosylation (protein modification) in Longimycelium tulufanense.
